Glycine, serine and threonine metabolism in uncultured Clostridiales bacterium RUG798 (metagenomic species pangenome msp_0682)
Subsystem of Gut microbiome atlas model msp_0682, a genome-scale metabolic model of uncultured Clostridiales bacterium RUG798 (metagenomic species pangenome msp_0682). It holds 22 reactions.
The model file names no subsystems; reactions are grouped by the subsystem or pathway that their identifiers have in BiGG, VMH, KEGG or MetaCyc, so a group may be only a fragment of its pathway.

- ATP + L-Aspartate + H+ ⇌ ADP + 4-Phospho-L-aspartate in the cytosol. ATP:L-aspartate 4-phosphotransferase (EC 2.7.2.4), no gene assigned.
- NADP + Phosphate + L-Aspartate4-semialdehyde ⇌ NADPH + 4-Phospho-L-aspartate in the cytosol. L-Aspartate-4-semialdehyde:NADP+ oxidoreductase (phosphorylating) (EC 1.2.1.11), no gene assigned.
- H2O + O2 + Sarcosine → H2O2 + Glycine + Formaldehyde in the cytosol. Sarcosine:oxygen oxidoreductase (demethylating) (EC 1.5.3.1), no gene assigned.
- 2-Oxoglutarate + Glycine ⇌ L-Glutamate + Glyoxalate in the cytosol. Glycine:2-oxoglutarate aminotransferase (EC 2.6.1.4), no gene assigned.
- 2-Oxoglutarate + phosphoserine ⇌ L-Glutamate + 3-Phosphonooxypyruvate in the cytosol. 3-Phosphoserine:2-oxoglutarate aminotransferase (EC 2.6.1.52), no gene assigned.
- L-Glutamate + L-Aspartate4-semialdehyde ⇌ 2-Oxoglutarate + L-2,4-Diaminobutyrate in the cytosol. L-2,4-diaminobutyrate:2-oxoglutarate 4-aminotransferase (EC 2.6.1.76), no gene assigned.
- H+ + L-2,4-Diaminobutyrate → CO2 + 1,3-Propanediamine in the cytosol. L-2,4-diaminobutanoate carboxy-lyase (EC 4.1.1.86), no gene assigned.
- NADH + H+ + 3-Phosphonooxypyruvate → NAD + 3-Phosphoglycerate in the cytosol. 3-Phospho-D-glycerate:NAD+ 2-oxidoreductase (EC 1.1.1.95), no gene assigned.
- Glycine + Acetaldehyde → L-Threonine in the cytosol. L-Threonine acetaldehyde-lyase (EC 4.1.2.5), no gene assigned.
- L-Threonine → NH3 + 2-Oxobutyrate in the cytosol. L-threonine ammonia-lyase (EC 4.3.1.19), no gene assigned.
- H2O + Cystathionine ⇌ NH3 + L-Cysteine + 2-Oxobutyrate in the cytosol. L-Cystathionine Lysteine-lyase (deaminating) (EC 4.4.1.1), no gene assigned.
- H2O + Glycine + 5-10-Methylenetetrahydrofolate ⇌ L-Serine + Tetrahydrofolate in the cytosol. 5,10-Methylenetetrahydrofolate:glycine hydroxymethyltransferase (EC 2.1.2.1), no gene assigned.
- L-Serine → NH3 + Pyruvate in the cytosol. L-serine ammonia-lyase (EC 4.2.1.13, 4.3.1.15, 4.3.1.17, 4.3.1.19), no gene assigned.
- L-Serine + CDP-diacylglycerol → CMP + H+ + ps_BS in the cytosol. CDPdiacylglycerol:L-serine 3-O-phosphatidyltransferase (EC 2.7.8.8), no gene assigned.
- NADH + H+ + Hydroxypyruvate → NAD + Glycerate in the cytosol. D-Glycerate:NADP+ 2-oxidoreductase (EC 1.1.1.26, 1.1.1.29, 1.1.1.81), no gene assigned.
- NADPH + H+ + Hydroxypyruvate → NADP + Glycerate in the cytosol. D-Glycerate:NADP+ 2-oxidoreductase (EC 1.1.1.79, 1.1.1.81), no gene assigned.
- ATP + L-Homoserine → ADP + O-Phospho-L-homoserine in the cytosol. ATP:L-homoserine O-phosphotransferase (EC 2.7.1.39), no gene assigned.
- H2O + O-Phospho-L-homoserine → Phosphate + H+ + L-Threonine in the cytosol. O-Phospho-L-homoserine phospho-lyase (adding water) (EC 4.2.3.1, 4.2.99.2), no gene assigned.
- L-Allothreonine → Glycine + Acetaldehyde in the cytosol. L-Allothreonine acetaldehyde-lyase (EC 4.1.2.5), no gene assigned.
- NAD + Dihydrolipolprotein ⇌ NADH + H+ + Lipoylprotein in the cytosol. dihydrolipoylprotein:NAD+ oxidoreductase (EC 1.8.1.4), no gene assigned.
- NADH + H+ + Betaine aldehyde → NAD + Choline in the cytosol. choline dehydrogenase (EC 1.1.1.1), no gene assigned.
- NADPH + H+ + Betaine aldehyde → NADP + Choline in the cytosol. rxn12191 (EC 1.1.1.1), no gene assigned.